Pathway: Peptidoglycan biosynthesis - Brevibacterium linens BS258
KEGG pathway bly00550
Organism: Brevibacterium linens BS258 (Prokaryotes > Bacteria > Actinomycetota > Brevibacterium)
Derived from the reference map by orthology, which does not show that the pathway is active here.
Class: Metabolism > Glycan biosynthesis and metabolism

[Reactions]
UDP-N-acetyl-alpha-D-glucosamine => UDP-N-acetyl-3-(1-carboxyvinyl)-D-glucosamine. Phosphoenolpyruvate + UDP-N-acetyl-alpha-D-glucosamine <=> UDP-N-acetyl-3-(1-carboxyvinyl)-D-glucosamine + Orthophosphate (R00660, EC 2.5.1.7). Catalysed by UDP-N-acetylglucosamine 1-carboxyvinyltransferase: A2T55_08235, A2T55_12045.
UDP-N-acetyl-3-(1-carboxyvinyl)-D-glucosamine => UDP-N-acetylmuramate. UDP-N-acetylmuramate + NAD+ <=> UDP-N-acetyl-3-(1-carboxyvinyl)-D-glucosamine + NADH + H+ (R03191, EC 1.3.1.98). Catalysed by UDP-N-acetylmuramate dehydrogenase: A2T55_05760.
UDP-N-acetylmuramate => UDP-N-acetylmuramoyl-L-alanine. ATP + UDP-N-acetylmuramate + L-Alanine <=> ADP + Orthophosphate + UDP-N-acetylmuramoyl-L-alanine (R03193, EC 6.3.2.8). Catalysed by UDP-N-acetylmuramate--alanine ligase: A2T55_10630.
UDP-N-acetylmuramoyl-L-alanine => UDP-N-acetylmuramoyl-L-alanyl-D-glutamate. ATP + UDP-N-acetylmuramoyl-L-alanine + D-Glutamate <=> ADP + Orthophosphate + UDP-N-acetylmuramoyl-L-alanyl-D-glutamate (R02783, EC 6.3.2.9). Catalysed by UDP-N-acetylmuramoylalanine--D-glutamate ligase: murD (A2T55_10645).
UDP-N-acetylmuramoyl-L-alanyl-gamma-D-glutamyl-L-lysine + D-Alanyl-D-alanine => UDPMurNAc(oyl-L-Ala-D-gamma-Glu-L-Lys-D-Ala-D-Ala). ATP + UDP-N-acetylmuramoyl-L-alanyl-gamma-D-glutamyl-L-lysine + D-Alanyl-D-alanine <=> ADP + Orthophosphate + UDPMurNAc(oyl-L-Ala-D-gamma-Glu-L-Lys-D-Ala-D-Ala) (R04573, EC 6.3.2.10). Catalysed by UDP-N-acetylmuramoyl-tripeptide--D-alanyl-D-alanine ligase: A2T55_10655.
UDPMurNAc(oyl-L-Ala-D-gamma-Glu-L-Lys-D-Ala-D-Ala) + di-trans,poly-cis-Undecaprenyl phosphate => MurAc(oyl-L-Ala-D-gamma-Glu-L-Lys-D-Ala-D-Ala)-diphospho-undecaprenol. UDPMurNAc(oyl-L-Ala-D-gamma-Glu-L-Lys-D-Ala-D-Ala) + di-trans,poly-cis-Undecaprenyl phosphate <=> UMP + MurAc(oyl-L-Ala-D-gamma-Glu-L-Lys-D-Ala-D-Ala)-diphospho-undecaprenol (R05629, EC 2.7.8.13). Catalysed by phospho-N-acetylmuramoyl-pentapeptide-transferase: A2T55_10650.
MurAc(oyl-L-Ala-D-gamma-Glu-L-Lys-D-Ala-D-Ala)-diphospho-undecaprenol => Undecaprenyl-diphospho-N-acetylmuramoyl-(N-acetylglucosamine)-L-alanyl-gamma-D-glutamyl-L-lysyl-D-alanyl-D-alanine. MurAc(oyl-L-Ala-D-gamma-Glu-L-Lys-D-Ala-D-Ala)-diphospho-undecaprenol + UDP-N-acetyl-alpha-D-glucosamine <=> Undecaprenyl-diphospho-N-acetylmuramoyl-(N-acetylglucosamine)-L-alanyl-gamma-D-glutamyl-L-lysyl-D-alanyl-D-alanine + UDP (R05662, EC 2.4.1.227). Catalysed by UDP-N-acetylglucosamine--N-acetylmuramyl-(pentapeptide) pyrophosphoryl-undecaprenol N-acetylglucosamine transferase: A2T55_10635.
UDP-N-acetylmuramoyl-L-alanyl-D-glutamate => UDP-N-acetylmuramoyl-L-alanyl-gamma-D-glutamyl-meso-2,6-diaminopimelate. ATP + UDP-N-acetylmuramoyl-L-alanyl-D-glutamate + meso-2,6-Diaminoheptanedioate <=> ADP + Orthophosphate + UDP-N-acetylmuramoyl-L-alanyl-gamma-D-glutamyl-meso-2,6-diaminopimelate (R02788, EC 6.3.2.13). Catalysed by UDP-N-acetylmuramoyl-L-alanyl-D-glutamate--2,6-diaminopimelate ligase: A2T55_10660.
UDP-N-acetylmuramoyl-L-alanyl-gamma-D-glutamyl-meso-2,6-diaminopimelate + D-Alanyl-D-alanine => UDP-N-acetylmuramoyl-L-alanyl-D-glutamyl-6-carboxy-L-lysyl-D-alanyl-D-alanine. ATP + UDP-N-acetylmuramoyl-L-alanyl-gamma-D-glutamyl-meso-2,6-diaminopimelate + D-Alanyl-D-alanine <=> ADP + Orthophosphate + UDP-N-acetylmuramoyl-L-alanyl-D-glutamyl-6-carboxy-L-lysyl-D-alanyl-D-alanine (R04617, EC 6.3.2.10). Catalysed by UDP-N-acetylmuramoyl-tripeptide--D-alanyl-D-alanine ligase: A2T55_10655.
UDP-N-acetylmuramoyl-L-alanyl-D-glutamyl-6-carboxy-L-lysyl-D-alanyl-D-alanine + di-trans,poly-cis-Undecaprenyl phosphate => Undecaprenyl-diphospho-N-acetylmuramoyl-L-alanyl-D-glutamyl-meso-2,6-diaminopimeloyl-D-alanyl-D-alanine. UDP-N-acetylmuramoyl-L-alanyl-D-glutamyl-6-carboxy-L-lysyl-D-alanyl-D-alanine + di-trans,poly-cis-Undecaprenyl phosphate <=> UMP + Undecaprenyl-diphospho-N-acetylmuramoyl-L-alanyl-D-glutamyl-meso-2,6-diaminopimeloyl-D-alanyl-D-alanine (R05630, EC 2.7.8.13). Catalysed by phospho-N-acetylmuramoyl-pentapeptide-transferase: A2T55_10650.
Undecaprenyl-diphospho-N-acetylmuramoyl-L-alanyl-D-glutamyl-meso-2,6-diaminopimeloyl-D-alanyl-D-alanine => Undecaprenyl-diphospho-N-acetylmuramoyl-(N-acetylglucosamine)-L-alanyl-D-glutamyl-meso-2,6-diaminopimeloyl-D-alanyl-D-alanine. Undecaprenyl-diphospho-N-acetylmuramoyl-L-alanyl-D-glutamyl-meso-2,6-diaminopimeloyl-D-alanyl-D-alanine + UDP-N-acetyl-alpha-D-glucosamine <=> Undecaprenyl-diphospho-N-acetylmuramoyl-(N-acetylglucosamine)-L-alanyl-D-glutamyl-meso-2,6-diaminopimeloyl-D-alanyl-D-alanine + UDP (R05032, EC 2.4.1.227). Catalysed by UDP-N-acetylglucosamine--N-acetylmuramyl-(pentapeptide) pyrophosphoryl-undecaprenol N-acetylglucosamine transferase: A2T55_10635.
UDP-N-acetyl-3-(1-carboxyvinyl)-D-glucosamine => UDP-N-acetylmuramate. UDP-N-acetylmuramate + NADP+ <=> UDP-N-acetyl-3-(1-carboxyvinyl)-D-glucosamine + NADPH + H+ (R03192, EC 1.3.1.98). Catalysed by UDP-N-acetylmuramate dehydrogenase: A2T55_05760.
D-Alanine <=> D-Alanyl-D-alanine. ATP + 2 D-Alanine <=> ADP + Orthophosphate + D-Alanyl-D-alanine (R01150, EC 6.3.2.4). Catalysed by D-alanine-D-alanine ligase: A2T55_12025.
di-trans,poly-cis-Undecaprenyl diphosphate => di-trans,poly-cis-Undecaprenyl phosphate. di-trans,poly-cis-Undecaprenyl diphosphate + H2O <=> di-trans,poly-cis-Undecaprenyl phosphate + Orthophosphate (R05627, EC 3.6.1.27). Catalysed by undecaprenyl-diphosphatase: A2T55_09385.

[Other genes on the map]
A2T55_10640: cell division protein FtsW [K03588; EC 2.4.99.28]
A2T55_10665: peptidoglycan glycosyltransferase [K03587; EC 3.4.16.4]
A2T55_00945: cell division protein FtsI [K05364]
A2T55_12785: D-alanyl-D-alanine carboxypeptidase [K07258; EC 3.4.16.4]
A2T55_05225: D-alanyl-D-alanine carboxypeptidase [K07259; EC 3.4.16.4, 3.4.21.-]
A2T55_08110: D-alanyl-D-alanine carboxypeptidase [K07260; EC 3.4.17.14]
A2T55_17085: D-alanyl-D-alanine carboxypeptidase [K07260; EC 3.4.17.14]
